Pathway: Styrene degradation - Brevibacterium luteolum
KEGG pathway blut00643
Organism: Brevibacterium luteolum (Prokaryotes > Bacteria > Actinomycetota > Brevibacterium)
The steps and any description are KEGG's general ones. This genome's genes are matched to them by orthology.
Class: Metabolism > Xenobiotics biodegradation and metabolism

Reactions:
* Acrylamide => Acrylic acid. Acrylic acid + Ammonia <=> Acrylamide + H2O (R05551, EC 3.5.1.4). Catalysed by amidase: EW640_12875.
* 2-Phenylacetamide => Phenylacetic acid. 2-Phenylacetamide + H2O <=> Phenylacetic acid + Ammonia (R02540, EC 3.5.1.4). Catalysed by amidase: EW640_12875.
* Phenylacetonitrile => Phenylacetic acid. Phenylacetonitrile + 2 H2O <=> Phenylacetic acid + Ammonia (R07855, EC 3.5.5.1). Catalysed by nitrilase: EW640_07665.
